Exchange and demand reactions in Nitratireductor basaltis RR3 28
Subsystem of EMBL GEMs Nitratireductor basaltis RR3 28, a genome-scale metabolic model of Nitratireductor basaltis RR3 28. It holds 127 reactions.

Boundary reactions, extracellular space, both ways: (S)-Propane-1,2-diol; D-Glucose; H2O; H+; 2-Phosphoglycolate; L-Leucine; 3'-AMP; 3'-cmp; 3'-GMP; 3 Hydroxyphenylacetic acid; 3-Methylbutanoic acid; 3'-UMP; 4-Aminobenzoate; 4-Hydroxybenzaldehyde; Chloride; L-alanine-D-glutamate-meso-2,6-diaminoheptanedioate-D-alanine; Acetaldehyde; Acetate; Phosphate; R Acetoin; Ammonium; Agmatine; L-Cysteine; D-Alanine; Glycine; N-Acetyl-D-glucosamine(anhydrous)N-Acetylmuramic acid; Fe3+; L-Lysine; Ornithine; L-Aspartate; Potassium; L-Proline; Methanol; Butanol; Butyrate (n-C4:0); Benzyl alcohol; Calcium; Catechol; Choline sulfate; Citrate; Magnesium; Mn2+; Co2+; Zinc; Succinate; Formate; Oxalate; CO2; Cytosine; Cu2+; Cu+; O2; Diacetyl; Decanoate (n-C10:0); 2-Dehydro-3-deoxy-D-gluconate; 1-deoxy-D-xylulose; D-Galacturonate; Ethanolamine; Ethanol; H2; Fe2+; Enterochelin; Fe-enterobactin; Folate; D-Fructose; D-Galactarate; D-Gluconate; D-Glucuronate; D-Glyceraldehyde; Glycine betaine; Glycolate; Glycerol; Guanine; Hydrogen sulfide; L-Histidine; Hypoxanthine; Isobutyrate; L-Isoleucine; Myo-Inositol; KDO(2)-lipid IV(A); KDO(2)-lipid (A); D-Mannose 1-phosphate; D-Mannose 6-phosphate; Two linked disacharide pentapeptide murein units (uncrosslinked, middle of chain); Two disacharide linked murein units, pentapeptide crosslinked tetrapeptide (A2pm->D-ala) (middle of chain); Three disacharide linked murein units (pentapeptide crosslinked tetrapeptide (A2pm->D-ala) tetrapeptide corsslinked tetrapeptide (A2pm->D-ala)) (middle of chain); Two disacharide linked murein units, tetrapeptide corsslinked tetrapeptide (A2pm->D-ala) (middle of chain); Three disacharide linked murein units (tetrapeptide crosslinked tetrapeptide (A2pm->D-ala) & tetrapeptide corsslinked tetrapeptide (A2pm->D-ala)) (middle of chain); Two linked disacharide pentapeptide and tetrapeptide murein units (uncrosslinked, middle of chain); Two linked disacharide tetrapeptide murein units (uncrosslinked, middle of chain); Two linked disacharide tetrapeptide and tripeptide murein units (uncrosslinked, middle of chain); Two linked disacharide pentapeptide and tripeptide murein units (uncrosslinked, middle of chain); L-Methionine; Molybdate; Undecaprenyl diphosphate; Nitrite; Nitrate; Octanoate (n-C8:0); Phenylacetic acid; Phthiocerol dimycocerosate A (Mtb); Propionate (n-C3:0); Phenylpropanoate; L-Prolinylglycine; Putrescine; Pyridoxine; Pyruvate; Sulfate; L-Valine; Spermidine; Urea; Salmochelin-S4-Fe-III; Salmochelin-S4; D-Sorbitol; Sulfur; D-tartrate; Thiamin; Toluene; Trehalose; Undecaprenyl phosphate; Xanthine; D-Xylose.

Boundary reactions, cytosol, leaves the system: 2-Octaprenyl-6-hydroxyphenol; 5'-deoxyribose; Bis-molybdopterin guanine dinucleotide; Heme O; Lipoate (protein bound); Siroheme.